iNP636_Coleaginosus_ATCC20509_mod_names_V2 (Waschina/cobrar): Reactions with no subsystem (part 3 of 4)
Organism: Cutaneotrichosporon curvatum
809 reactions and 434 genes.

412. 5-formyltetrahydrofolate:10-formyltetrahydrofolate isomerase (r_0099)
   5-formyltetrahydrofolic acid + ATP + H2O => 10-formyl-THF + ADP + H+ + phosphate  ([cytoplasm])

413. acetyl-CoA acyltransferase (hexadecanoyl-CoA) (r_0115)
   3-oxooctadecanoyl-CoA + coenzyme A => acetyl-CoA + palmitoyl-CoA  ([peroxisome])
   Genes: g944.t1

414. acyl-CoA oxidase (hexadecanoyl-CoA) (r_0138)
   oxygen + palmitoyl-CoA => hexadec-2-enoyl-CoA + hydrogen peroxide  ([peroxisome])
   Genes: g4801.t1 or g4801.t1 or g4801.t1 or g4801.t1 or g4801.t1 or g4801.t1

415. fatty-acid--CoA ligase (hexadecanoate) (r_0434)
   palmitate + ATP + coenzyme A <=> pyrophosphate + AMP + palmitoyl-CoA  ([peroxisome])
   Genes: g6897.t1

416. acetyl-CoA acyltransferase (tetradecanoyl-CoA) (r_0117)
   3-oxopalmitoyl-CoA + coenzyme A => myristoyl-CoA + acetyl-CoA  ([peroxisome])
   Genes: g944.t1

417. acyl-CoA oxidase (tetradecanoyl-CoA) (r_0140)
   myristoyl-CoA + oxygen => hydrogen peroxide + trans-tetradec-2-enoyl-CoA  ([peroxisome])
   Genes: g4801.t1 or g4801.t1 or g4801.t1 or g4801.t1 or g4801.t1 or g4801.t1

418. fatty-acid--CoA ligase (tetradecanoate) (r_0444)
   myristate + ATP + coenzyme A <=> myristoyl-CoA + pyrophosphate + AMP  ([peroxisome])
   Genes: g6897.t1

419. acetyl-CoA C-acetyltransferase (dodecanoyl) (r_0120)
   3-oxotetradecanoyl-CoA + coenzyme A => lauroyl-CoA + acetyl-CoA  ([peroxisome])
   Genes: g944.t1

420. acyl-CoA oxidase (dodecanoyl-CoA) (r_0136)
   lauroyl-CoA + oxygen => trans-dodec-2-enoyl-CoA + hydrogen peroxide  ([peroxisome])
   Genes: g4801.t1 or g4801.t1 or g4801.t1 or g4801.t1 or g4801.t1 or g4801.t1

421. fatty-acid--CoA ligase (dodecanoate) (r_0432)
   laurate + ATP + coenzyme A <=> lauroyl-CoA + pyrophosphate + AMP  ([peroxisome])
   Genes: g6897.t1

422. acetyl-CoA C-acetyltransferase (octanoyl-CoA) (r_0121)
   3-oxodecanoyl-CoA + coenzyme A => acetyl-CoA + octanoyl-CoA  ([peroxisome])
   Genes: g944.t1

423. fatty acid oxidation (octanoyl-CoA) (r_0415)
   3 oxygen + 3 coenzyme A + 3 H2O + 3 NAD + octanoyl-CoA => 4 acetyl-CoA + 3 hydrogen peroxide + 3 H+ + 3 NADH  ([peroxisome])
   Genes: g3992.t1 and g944.t1 and (g4801.t1 or g4801.t1 or g4801.t1 or g4801.t1 or g4801.t1 or g4801.t1)

424. fatty-acid--CoA ligase (octanoate) (r_0442)
   ATP + coenzyme A + octanoate <=> pyrophosphate + AMP + octanoyl-CoA  ([peroxisome])
   Genes: g6897.t1

425. acetyl-CoA C-acyltransferase (decanoyl-CoA) (r_0122)
   3-oxolauroyl-CoA + coenzyme A => acetyl-CoA + decanoyl-CoA  ([peroxisome])
   Genes: g944.t1

426. acyl-CoA oxidase (decanoyl-CoA) (r_0135)
   oxygen + decanoyl-CoA => trans-dec-2-enoyl-CoA + hydrogen peroxide  ([peroxisome])
   Genes: g4801.t1 or g4801.t1 or g4801.t1 or g4801.t1 or g4801.t1 or g4801.t1

427. fatty-acid--CoA ligase (decanoate) (r_0431)
   ATP + coenzyme A + decanoate <=> pyrophosphate + AMP + decanoyl-CoA  ([peroxisome])
   Genes: g6897.t1

428. acyl-CoA oxidase (hexacanoyl-CoA) (r_0137)
   oxygen + hexacosanoyl-CoA => trans-hexacos-2-enoyl-CoA + hydrogen peroxide  ([peroxisome])
   Genes: g4801.t1 or g4801.t1 or g4801.t1 or g4801.t1 or g4801.t1 or g4801.t1

429. 3-hydroxyacyl-CoA dehydratase (3-hydroxyhexacosyl-CoA) (r_0051)
   trans-hexacos-2-enoyl-CoA + H2O <=> (S)-3-hydroxyhexacosanoyl-CoA  ([peroxisome])
   Genes: g3992.t1

430. 3-hydroxyacyl-CoA dehydrogenase (3-oxohexacosyl-CoA) (r_0057)
   (S)-3-hydroxyhexacosanoyl-CoA + NAD <=> 3-oxohexacosanoyl-CoA + H+ + NADH  ([peroxisome])
   Genes: g3992.t1

431. acetyl-CoA acyltransferase (tetracosanoyl-CoA) (r_0116)
   3-oxohexacosanoyl-CoA + coenzyme A => tetracosanoyl-CoA + acetyl-CoA  ([peroxisome])
   Genes: g944.t1

432. fatty acid oxidation (tetradecansoyl-CoA) (r_0416)
   3 oxygen + tetracosanoyl-CoA + 3 coenzyme A + 3 H2O + 3 NAD => 3 acetyl-CoA + 3 hydrogen peroxide + 3 H+ + 3 NADH + stearoyl-CoA  ([peroxisome])
   Genes: g3992.t1 and g944.t1 and (g4801.t1 or g4801.t1 or g4801.t1 or g4801.t1 or g4801.t1 or g4801.t1)

433. acyl-CoA oxidase (octadecanoyl-CoA) (r_0139)
   oxygen + stearoyl-CoA => hydrogen peroxide + trans-octadec-2-enoyl-CoA  ([peroxisome])
   Genes: g4801.t1 or g4801.t1 or g4801.t1 or g4801.t1 or g4801.t1 or g4801.t1

434. acyl-protein thioesterase (r_0151)
   YHR005C, myristoylated at G2, palmitoylated at C3 <=> YHR005C, myristoylated at G2  ([cytoplasm])
   Genes: g2771.t1

435. adenosine monophosphate deaminase (r_0158)
   AMP + H2O + H+ => IMP + ammonium  ([cytoplasm])
   Genes: g89.t1

436. adenylate kinase (r_0163)
   AMP + ATP <=> 2 ADP  ([cytoplasm])
   Genes: g2869.t1

437. adenylate kinase (r_0164)
   AMP + ATP <=> 2 ADP  ([mitochondrion])
   Genes: g6797.t1

438. adenylate kinase (GTP) (r_0166)
   AMP + GTP <=> ADP + GDP  ([mitochondrion])
   Genes: g6797.t1

439. ADP-ribose 2,3-cyclic phosphodiesterase (r_0173)
   2',3'-cyclic AMP + H2O + H+ => adenosine 2'-phosphate  ([cytoplasm])
   Genes: g4344.t1

440. alcohol dehydrogenase (glycerol, NADP) (r_0182)
   D-glyceraldehyde + H+ + NADPH => glycerol + H2O + NADP(+)  ([cytoplasm])
   Genes: g1701.t1 or g5680.t1 or g7147.t1 or g7147.t1 or g3545.t1 or g5196.t1 or g7147.t1 or g3624.t1 or g5850.t1 or g2159.t1 or g7151.t1 or g4545.t1 or g5196.t1

441. glycerol kinase (r_0527)
   ATP + glycerol => ADP + glycerol 3-phosphate + H+  ([cytoplasm])
   Genes: g5910.t1

442. alcohol dehydrogenase, reverse rxn (acetaldehyde -> ethanol) (r_0183)
   acetaldehyde + H+ + NADH => ethanol + H2O + NAD  ([mitochondrion])
   Genes: g6921.t1 or g5310.t1 or g1143.t1 or g5513.t1 or g4873.t1 or g7069.t1 or g7384.t1 or g6921.t1 or g6921.t1

443. aldehyde dehydrogenase (2-methylbutanol, NAD) (r_0185)
   2-methylbutanal + H+ + NADH => 2-methylbutanol + NAD  ([mitochondrion])
   Genes: g6921.t1 or g5310.t1 or g1143.t1 or g5513.t1 or g4873.t1 or g7069.t1 or g7384.t1 or g6921.t1 or g6921.t1

444. aldehyde dehydrogenase (2-phenylethanol, NAD) (r_0188)
   H+ + NADH + phenylacetaldehyde => 2-phenylethanol + H2O + NAD  ([mitochondrion])
   Genes: g6921.t1 or g5310.t1 or g1143.t1 or g5513.t1 or g4873.t1 or g7069.t1 or g7384.t1 or g6921.t1 or g6921.t1

445. aldehyde dehydrogenase (acetylaldehyde, NAD) (r_0192)
   acetaldehyde + H2O + NAD => acetate + H+ + NADH  ([mitochondrion])
   Genes: g5618.t1 or g5455.t1

446. aldehyde dehydrogenase (indole-3-acetaldehyde, NAD) (r_0194)
   indol-3-ylacetaldehyde + H2O + NAD => indole-3-acetate + H+ + NADH  ([mitochondrion])
   Genes: g5618.t1 or g5455.t1

447. aldehyde dehydrogenase (isoamyl alcohol, NAD) (r_0198)
   3-methylbutanal + H+ + NADH => isoamylol + H2O + NAD  ([mitochondrion])
   Genes: g6921.t1 or g5310.t1 or g1143.t1 or g5513.t1 or g4873.t1 or g7069.t1 or g7384.t1 or g6921.t1 or g6921.t1

448. aldehyde dehydrogenase (isobutyl alcohol, NAD) (r_0201)
   isobutyraldehyde + H+ + NADH => isobutanol + H2O + NAD  ([mitochondrion])
   Genes: g6921.t1 or g5310.t1 or g1143.t1 or g5513.t1 or g4873.t1 or g7069.t1 or g7384.t1 or g6921.t1 or g6921.t1

449. aldehyde dehydrogenase (tryptophol, NAD) (r_0205)
   indol-3-ylacetaldehyde + H+ + NADH => tryptophol + NAD  ([mitochondrion])
   Genes: g6921.t1 or g5310.t1 or g1143.t1 or g5513.t1 or g4873.t1 or g7069.t1 or g7384.t1 or g6921.t1 or g6921.t1

450. allantoinase, reaction (r_0208)
   allantoin + H2O <=> allantoate + H+  ([cytoplasm])
   Genes: g2907.t1

451. alpha 1,2-mannosyltransferase (r_0210)
   GDP-alpha-D-mannose [Golgi] + beta-D-mannosyldiacetylchitobiosyldiphosphodolichol [Golgi] => alpha-D-mannosyl-beta-D-mannosyldiacetylchitobiosyldiphosphodolichol [Golgi] + GDP [Golgi] + H+ [Golgi]  ([Golgi])
   Genes: g465.t1 or g465.t1

452. alpha-1,3 mannosyltransferase (r_0215)
   dolichyl D-mannosyl phosphate + glycan G00006 <=> glycan G10595  ([endoplasmic reticulum])
   Genes: g5901.t1

453. amidase (r_0217)
   4-guanidinobutanamide + H2O => 4-guanidinobutanoic acid + ammonium  ([cytoplasm])
   Genes: g7695.t1

454. Aminobutyraldehyde dehydrogenase (r_0219)
   4-aminobutanal + H2O + NAD => gamma-aminobutyrate + 2 H+ + NADH  ([mitochondrion])
   Genes: g5618.t1 or g5455.t1

455. arabinose reductase (r_0223)
   L-arabinose + H+ + NADPH => L-arabinitol + NADP(+)  ([cytoplasm])
   Genes: g2159.t1

456. asparaginyl-tRNA synthetase, miotchondrial (r_0231)
   L-asparagine + ATP + tRNA(Asn), mitchondrial => Asn-tRNA(Asn) + pyrophosphate + AMP  ([mitochondrion])
   Genes: g4285.t1

457. aspartate kinase (r_0233)
   L-aspartate + ATP => 4-phospho-L-aspartate + ADP  ([cytoplasm])
   Genes: g5685.t1

458. aspartate-semialdehyde dehydrogenase (r_0238)
   4-phospho-L-aspartate + H+ + NADPH => L-aspartate 4-semialdehyde + NADP(+) + phosphate  ([cytoplasm])
   Genes: g269.t1

459. homoserine dehydrogenase (NADH) (r_0586)
   L-aspartate 4-semialdehyde + H+ + NADH => L-homoserine + NAD  ([cytoplasm])
   Genes: g4064.t1

460. homoserine kinase (r_0588)
   ATP + L-homoserine => ADP + H+ + O-phospho-L-homoserine  ([cytoplasm])
   Genes: g2903.t1

461. threonine synthase (r_1027)
   H2O + O-phospho-L-homoserine => phosphate + L-threonine  ([cytoplasm])
   Genes: g3356.t1

462. L-threonine deaminase (r_0667)
   L-threonine => 2-oxobutanoate + ammonium  ([cytoplasm])
   Genes: g4664.t1

463. threonine aldolase (r_1026)
   L-threonine => acetaldehyde + L-glycine  ([cytoplasm])
   Genes: g2936.t1

464. acetaldehyde condensation (r_0110)
   2 acetaldehyde => (R)-acetoin  ([cytoplasm])
   Genes: g2852.t1

465. homoserine dehydrogenase (NADP) (r_0587)
   L-aspartate 4-semialdehyde + H+ + NADPH => L-homoserine + NADP(+)  ([cytoplasm])
   Genes: g4064.t1

466. Aspartyl-tRNA synthetase (r_0240)
   L-aspartate + ATP + tRNA(Asp), mitchondrial => Asp-tRNA(Asp) + pyrophosphate + AMP  ([mitochondrion])
   Genes: g1712.t1

467. ATP adenylyltransferase (r_0241)
   ADP + ATP + H+ => P(1),P(4)-bis(5'-adenosyl) tetraphosphate + phosphate  ([cytoplasm])
   Genes: g445.t1

468. Ap4A hydrolase (r_0222)
   P(1),P(4)-bis(5'-adenosyl) tetraphosphate + H2O <=> 2 ADP + 2 H+  ([cytoplasm])
   Genes: g5181.t1

469. ATP adenylyltransferase (r_0242)
   ADP + GTP + H+ => P1-(5'-adenosyl),P4-(5'-guanosyl) tetraphosphate + phosphate  ([cytoplasm])
   Genes: g445.t1

470. ATP adenylyltransferase (r_0243)
   GDP + GTP + H+ => P(1),P(4)-bis(5'-guanosyl) tetraphosphate + phosphate  ([cytoplasm])
   Genes: g445.t1

471. ATP diphosphohydrolase (r_0244)
   ATP + 2 H2O => AMP + 2 H+ + 2 phosphate  ([cytoplasm])
   Genes: g2541.t1

472. bicarbonate formation (r_0251)
   carbon dioxide + H2O <=> H+ + bicarbonate  ([mitochondrion])

473. bicarbonate formation (r_0252)
   carbon dioxide + H2O <=> H+ + bicarbonate  ([nucleus])

474. bicarbonate formation (r_0253)
   carbon dioxide + H2O <=> H+ + bicarbonate  ([peroxisome])

475. bicarbonate formation (r_0254)
   carbon dioxide + H2O <=> H+ + bicarbonate  ([cytoplasm])

476. bicarbonate formation (r_0255)
   carbon dioxide + H2O <=> H+ + bicarbonate  ([extracellular])

477. biotin synthase (r_0256)
   polysulphur + dethiobiotin <=> biotin + 2 H+  ([cytoplasm])
   Genes: g5451.t1

478. C-3 sterol dehydrogenase (4-methylzymosterol) (r_0262)
   4beta-methylzymosterol-4alpha-carboxylic acid + NAD => 3-dehydro-4-methylzymosterol + carbon dioxide + H+ + NADH  ([cytoplasm])
   Genes: g5275.t1

479. C-3 sterol keto reductase (4-methylzymosterol) (r_0263)
   3-dehydro-4-methylzymosterol + H+ + NADPH => 4alpha-methylzymosterol + NADP(+)  ([cytoplasm])
   Genes: g1258.t1

480. C-8 sterol isomerase (r_0270)
   fecosterol => episterol  ([cytoplasm])
   Genes: g2404.t1 or g2404.t1

481. C-5 sterol desaturase (r_0269)
   oxygen + episterol + H+ + NADPH => ergosta-5,7,24(28)-trien-3beta-ol + 2 H2O + NADP(+)  ([cytoplasm])
   Genes: g5961.t1

482. C-22 sterol desaturase (NAD) (r_0259)
   oxygen + ergosta-5,7,24(28)-trien-3beta-ol + H+ + NADH => ergosta-5,7,22,24(28)-tetraen-3beta-ol + 2 H2O + NAD  ([cytoplasm])
   Genes: (g750.t1 or g5405.t1) and g1513.t1 and g1399.t1

483. C-22 sterol desaturase (NADP) (r_0260)
   oxygen + ergosta-5,7,24(28)-trien-3beta-ol + H+ + NADPH => ergosta-5,7,22,24(28)-tetraen-3beta-ol + 2 H2O + NADP(+)  ([cytoplasm])
   Genes: g5766.t1 and g1513.t1

484. C-s24 sterol reductase (r_0271)
   ergosta-5,7,22,24(28)-tetraen-3beta-ol + H+ + NADPH => ergosterol + NADP(+)  ([endoplasmic reticulum])
   Genes: g5227.t1

485. glucose 6-phosphate dehydrogenase (r_0502)
   D-glucose 6-phosphate + H2O + NADP(+) => 6-O-phosphono-D-glucono-1,5-lactone + H+ + NADPH  ([endoplasmic reticulum])

486. microsomal beta-keto-reductase (r_0716)
   3-oxoicosanoyl-CoA + H+ + NADPH <=> 3-hydroxyicosanoyl-CoA + NADP(+)  ([endoplasmic reticulum])
   Genes: g314.t1

487. microsomal beta-keto-reductase (r_0717)
   3-oxodocosanoyl-CoA + H+ + NADPH <=> 3-hydroxydocosanoyl-CoA + NADP(+)  ([endoplasmic reticulum])
   Genes: g314.t1

488. microsomal beta-keto-reductase (r_0718)
   3-oxotetracosanoyl-CoA + H+ + NADPH <=> 3-hydroxytetracosanoyl-CoA + NADP(+)  ([endoplasmic reticulum])
   Genes: g314.t1

489. microsomal beta-keto-reductase (r_0719)
   3-oxohexacosanoyl-CoA + H+ + NADPH <=> (S)-3-hydroxyhexacosanoyl-CoA + NADP(+)  ([endoplasmic reticulum])
   Genes: g314.t1

490. microsomal beta-keto-reductase (r_0720)
   3-oxopalmitoyl-CoA + H+ + NADPH <=> (S)-3-hydroxypalmitoyl-CoA + NADP(+)  ([endoplasmic reticulum])
   Genes: g314.t1

491. microsomal beta-keto-reductase (r_0721)
   3-oxooctadecanoyl-CoA + H+ + NADPH <=> 3-hydroxyoctadecanoyl-CoA + NADP(+)  ([endoplasmic reticulum])
   Genes: g314.t1

492. microsomal beta-keto-reductase (r_0722)
   3-oxotetradecanoyl-CoA + H+ + NADPH <=> (S)-3-hydroxytetradecanoyl-CoA + NADP(+)  ([endoplasmic reticulum])
   Genes: g314.t1

493. 3-dehydrosphinganine reductase (r_2_bh)
   3-ketosphinganine + 2 H+ + NADPH <=> NADP(+) + sphinganine  ([endoplasmic reticulum])
   Genes: g4.t1

494. ceramide-1 hydroxylase (24C) (r_5_bh)
   oxygen + H+ + NADPH + ceramide-1 (C24) <=> H2O + NADP(+) + ceramide-2 (C24)  ([endoplasmic reticulum])
   Genes: g1919.t1

495. ceramide-1 hydroxylase (26C) (r_6_bh)
   oxygen + H+ + NADPH + ceramide-1 (C26) <=> H2O + NADP(+) + ceramide-2 (C26)  ([endoplasmic reticulum])
   Genes: g1919.t1

496. phytosphingosine synthesis (r_7_bh)
   oxygen + H+ + NADPH + sphinganine <=> H2O + NADP(+) + phytosphingosine  ([endoplasmic reticulum])
   Genes: g1919.t1

497. sphingolipid long chain base kinase (phytosphingosine) (r_0987)
   ATP + phytosphingosine => phytosphingosine 1-phosphate + ADP + H+  ([endoplasmic reticulum])
   Genes: g2547.t1

498. Phytosphingosine phosphate lyase (r_0894)
   phytosphingosine 1-phosphate => O-phosphoethanolamine + 2-hydroxyhexadecanal  ([endoplasmic reticulum])
   Genes: g6315.t1

499. sphingoid base-phosphate phosphatase (phytosphingosine 1-phosphate) (r_0985)
   phytosphingosine 1-phosphate + H2O => phosphate + phytosphingosine  ([endoplasmic reticulum])
   Genes: g5660.t1

500. sphingolipid long chain base kinase (sphinganine) (r_0988)
   ATP + sphinganine => sphinganine 1-phosphate + ADP + H+  ([endoplasmic reticulum])
   Genes: g2547.t1

501. sphinganine phosphate lyase (r_0984)
   sphinganine 1-phosphate => O-phosphoethanolamine + hexadecanal  ([endoplasmic reticulum])
   Genes: g6315.t1

502. sphingoid base-phosphate phosphatase (sphinganine 1-phosphatase) (r_0986)
   sphinganine 1-phosphate + H2O => phosphate + sphinganine  ([endoplasmic reticulum])
   Genes: g5660.t1

503. C-terminal processing of farnesylated proteins I (r_0272)
   farnesylated protein with AAX motif at C terminal, X={Ser,Cys,Met,Ala} <=> farnesylated protein with hydroxyl C-terminal  ([endoplasmic reticulum])
   Genes: g4355.t1

504. C-terminal processing of farnesylated proteins II (r_0273)
   farnesylated protein with hydroxyl C-terminal <=> farnesylated protein with methylated C-terminal  ([endoplasmic reticulum])
   Genes: g5892.t1

505. C-terminal processing of geranylgeranylated proteins I (r_0274)
   geranylgeranylated protein with AAX motif at C terminal, X={Leu,Phe} <=> geranylgeranylated protein with hydroxyl C-terminal  ([endoplasmic reticulum])
   Genes: g4355.t1

506. C-terminal processing of geranylgeranylated proteins II (r_0275)
   geranylgeranylated protein with hydroxyl C-terminal <=> geranylgeranylated protein with methylated C-terminal  ([endoplasmic reticulum])
   Genes: g5892.t1

507. catalase (r_0282)
   2 hydrogen peroxide => oxygen + 2 H2O  ([cytoplasm])
   Genes: g4492.t1 or g4492.t1

508. catalase (r_0283)
   2 hydrogen peroxide => oxygen + 2 H2O  ([peroxisome])
   Genes: g3982.t1

509. CDP-diacylglycerol synthase (r_0284)
   CTP + H+ + phosphatidate <=> pyrophosphate + CDP-diacylglycerol  ([endoplasmic reticulum])
   Genes: g7368.t1

510. phosphatidylserine synthase (r_0854)
   CDP-diacylglycerol + L-serine <=> phosphatidyl-L-serine + CMP + 2 H+  ([endoplasmic reticulum])
   Genes: g4203.t1

511. CDP-diacylglycerol synthase (r_0285)
   CTP + H+ + phosphatidate <=> pyrophosphate + CDP-diacylglycerol  ([mitochondrion])
   Genes: g7368.t1

512. cardiolipin synthase (r_0278)
   CDP-diacylglycerol + phosphatidylglycerol => cardiolipin + CMP  ([mitochondrion])
   Genes: g3331.t1

513. phosphatidylserine synthase (r_0853)
   CDP-diacylglycerol + L-serine <=> phosphatidyl-L-serine + CMP + 2 H+  ([mitochondrion])
   Genes: g4203.t1

514. cholinephosphotransferase (r_0302)
   1,2-dioleoylglycerol + CDP-choline <=> 1,2-dioleoyl-sn-glycero-3-phosphocholine + CMP  ([endoplasmic reticulum])
   Genes: g7554.t1

515. cis-prenyltransferase step 01 (r_0309)
   farnesyl diphosphate + isopentenyl diphosphate <=> pyrophosphate + geranylgeranyl diphosphate  ([lipid particle])
   Genes: g3395.t1 or g3395.t1

516. cis-prenyltransferase step 02 (r_0310)
   geranylgeranyl diphosphate + isopentenyl diphosphate <=> pentaprenyl diphosphate + pyrophosphate + 3 H+  ([lipid particle])
   Genes: g3395.t1 or g3395.t1

517. cis-prenyltransferase step 03 (r_0311)
   pentaprenyl diphosphate + isopentenyl diphosphate <=> hexaprenyl diphosphate + pyrophosphate  ([lipid particle])
   Genes: g3395.t1 or g3395.t1

518. cis-prenyltransferase step 04 (r_0312)
   hexaprenyl diphosphate + 3 H+ + isopentenyl diphosphate <=> heptaprenyl diphosphate + pyrophosphate  ([lipid particle])
   Genes: g3395.t1 or g3395.t1

519. cis-prenyltransferase step 05 (r_0313)
   heptaprenyl diphosphate + isopentenyl diphosphate <=> octaprenyl diphosphate + pyrophosphate  ([lipid particle])
   Genes: g3395.t1 or g3395.t1

520. cis-prenyltransferase step 06 (r_0314)
   octaprenyl diphosphate + isopentenyl diphosphate <=> nonaprenyl diphosphate + pyrophosphate  ([lipid particle])
   Genes: g3395.t1 or g3395.t1

521. cis-prenyltransferase step 07 (r_0315)
   nonaprenyl diphosphate + isopentenyl diphosphate <=> decaprenyl diphosphate + pyrophosphate  ([lipid particle])
   Genes: g3395.t1 or g3395.t1

522. cis-prenyltransferase step 08 (r_0316)
   decaprenyl diphosphate + isopentenyl diphosphate <=> pyrophosphate + undecaprenyl diphosphate  ([lipid particle])
   Genes: g3395.t1 or g3395.t1

523. cis-prenyltransferase step 09 (r_0317)
   isopentenyl diphosphate + undecaprenyl diphosphate <=> dodecaprenyl diphosphate + pyrophosphate  ([lipid particle])
   Genes: g3395.t1 or g3395.t1

524. cis-prenyltransferase step 10 (r_0318)
   dodecaprenyl diphosphate + isopentenyl diphosphate <=> tridecaprenyl diphosphate + pyrophosphate  ([lipid particle])
   Genes: g3395.t1 or g3395.t1

525. cis-prenyltransferase step 11 (r_0319)
   tridecaprenyl diphosphate + isopentenyl diphosphate <=> tetradecaprenyl diphosphate + pyrophosphate  ([lipid particle])
   Genes: g3395.t1 or g3395.t1

526. cis-prenyltransferase step 12 (r_0320)
   tetradecaprenyl diphosphate + isopentenyl diphosphate <=> pentadecaprenyl diphosphate + pyrophosphate  ([lipid particle])
   Genes: g3395.t1 or g3395.t1

527. cis-prenyltransferase step 13 (r_0321)
   pentadecaprenyl diphosphate + isopentenyl diphosphate <=> hexadecaprenyl diphosphate + pyrophosphate  ([lipid particle])
   Genes: g3395.t1 or g3395.t1

528. cis-prenyltransferase step 14 (r_0322)
   hexadecaprenyl diphosphate + isopentenyl diphosphate <=> heptadecaprenyl diphosphate + pyrophosphate  ([lipid particle])
   Genes: g3395.t1 or g3395.t1

529. cis-prenyltransferase step 15 (r_0323)
   heptadecaprenyl diphosphate + isopentenyl diphosphate <=> octadecaprenyl diphosphate + pyrophosphate  ([lipid particle])
   Genes: g3395.t1 or g3395.t1

530. cis-prenyltransferase step 16 (r_0324)
   octadecaprenyl diphosphate + isopentenyl diphosphate <=> nonadecaprenyl diphosphate + pyrophosphate  ([lipid particle])
   Genes: g3395.t1 or g3395.t1

531. cis-prenyltransferase step 17 (r_0325)
   nonadecaprenyl diphosphate + isopentenyl diphosphate <=> icosaprenyl diphosphate + pyrophosphate  ([lipid particle])
   Genes: g3395.t1 or g3395.t1

532. cis-prenyltransferase step 18 (r_0326)
   icosaprenyl diphosphate + isopentenyl diphosphate <=> henicosaprenyl diphosphate + pyrophosphate  ([lipid particle])
   Genes: g3395.t1 or g3395.t1

533. cis-prenyltransferase step 19 (r_0327)
   henicosaprenyl diphosphate + isopentenyl diphosphate <=> docosaprenyl diphosphate + pyrophosphate  ([lipid particle])
   Genes: g3395.t1 or g3395.t1

534. citrate to cis-aconitate(3-) (r_0331)
   citrate(3-) <=> cis-aconitate(3-) + H2O  ([cytoplasm])
   Genes: g5600.t1

535. cis-aconitate(3-) to isocitrate (r_0308)
   cis-aconitate(3-) + H2O <=> isocitrate(3-)  ([cytoplasm])
   Genes: g5600.t1

536. isocitrate lyase (r_0633)
   isocitrate(3-) => glyoxylate + succinate  ([cytoplasm])
   Genes: g4683.t1

537. spontaneous cis-aconitate(3-) to trans-aconitate (r_0990)
   cis-aconitate(3-) <=> trans-aconitate(3-)  ([cytoplasm])

538. CMP nucleosidase (r_0332)
   CMP + H2O => ribose-5-phosphate + cytosine  ([cytoplasm])

539. cytosine deaminase (r_0349)
   cytosine + H2O + H+ => ammonium + uracil  ([cytoplasm])
   Genes: g2933.t1

540. cytidylate kinase (CMP) (r_0345)
   ATP + CMP <=> ADP + CDP  ([cytoplasm])

541. deoxyribokinase (r_0364)
   2-deoxy-D-ribose + ATP => 2-deoxy-D-ribose 5-phosphate + ADP + H+  ([cytoplasm])
   Genes: g2632.t1

542. diacylglycerol pyrophosphate phosphatase (r_0371)
   H2O + phosphatidate <=> diglyceride + 2 H+ + phosphate  ([cytoplasm])
   Genes: g920.t1

543. choline/ethanolaminephosphotransferase (r_0301)
   CDP-ethanolamine + diglyceride <=> CMP + H+ + phosphatidylethanolamine  ([cytoplasm])
   Genes: g7554.t1

544. phosphatidylcholine diacylglycerol acyltransferase (r_2006)
   diglyceride + phosphatidylcholine => 1-acylglycerophosphocholine + triglyceride  ([cytoplasm])
   Genes: g6987.t1

545. dihydoorotic acid dehydrogenase (r_0374)
   oxygen + (S)-dihydroorotate => hydrogen peroxide + orotate  ([cytoplasm])
   Genes: g4783.t1

546. dihydrofolate reductase (r_0376)
   dihydrofolic acid + H+ + NADPH => THF + NADP(+)  ([mitochondrion])
   Genes: g1579.t1

547. formate-tetrahydrofolate ligase (r_0480)
   THF + ATP + formate => 10-formyl-THF + ADP + phosphate  ([mitochondrion])
   Genes: g4612.t1 or g3353.t1

548. glycine cleavage system (r_0538)
   THF + L-glycine + NAD => 5,10-methylenetetrahydrofolate(2-) + carbon dioxide + NADH + ammonium  ([mitochondrion])
   Genes: g160.t1 and g5704.t1 and g1182.t1 and g5885.t1

549. glycine hydroxymethyltransferase (r_0540)
   THF + L-serine <=> 5,10-methylenetetrahydrofolate(2-) + L-glycine + H2O  ([mitochondrion])
   Genes: g3289.t1

550. 5-aminolevulinate synthase (r_0094)
   L-glycine + H+ + succinyl-CoA => 5-aminolevulinate + carbon dioxide + coenzyme A  ([mitochondrion])
   Genes: g4118.t1

551. glycine-cleavage complex (lipoamide) (r_0541)
   L-glycine + H+ + lipoamide <=> S(8)-aminomethyldihydrolipoamide + carbon dioxide  ([mitochondrion])
   Genes: g160.t1 and g5704.t1 and g1182.t1 and g5885.t1

552. glycine-cleavage system (lipoamide) (r_0546)
   S(8)-aminomethyldihydrolipoamide + THF => 5,10-methylenetetrahydrofolate(2-) + dihydrolipoamide + ammonium  ([mitochondrion])
   Genes: g160.t1 and g5704.t1 and g1182.t1 and g5885.t1

553. glycine-cleavage complex (lipoamide) (r_0542)
   dihydrolipoamide + NAD <=> H+ + lipoamide + NADH  ([mitochondrion])
   Genes: (g3291.t1 or g160.t1) and (g3329.t1 or g160.t1) and (g3291.t1 or g5704.t1) and (g3329.t1 or g5704.t1) and g1182.t1 and (g3291.t1 or g5885.t1) and (g3329.t1 or g5885.t1)

554. glycine-cleavage complex (lipoylprotein) (r_0543)
   L-glycine + H+ + lipoylprotein <=> S(8)-aminomethyldihydrolipoylprotein + carbon dioxide  ([mitochondrion])
   Genes: g160.t1 and g5704.t1 and g1182.t1 and g5885.t1

555. glycine-cleavage complex (lipoylprotein) (r_0544)
   S(8)-aminomethyldihydrolipoylprotein + THF + H+ => 5,10-methylenetetrahydrofolate(2-) + dihydrolipoylprotein + ammonium  ([mitochondrion])
   Genes: g160.t1 and g5704.t1 and g1182.t1 and g5885.t1

556. glycine-cleavage complex (lipoylprotein) (r_0545)
   dihydrolipoylprotein + NAD <=> H+ + lipoylprotein + NADH  ([mitochondrion])
   Genes: g160.t1 and g5704.t1 and g1182.t1 and g5885.t1

557. diphosphoglyceromutase (r_0388)
   1,3-bisphospho-D-glycerate <=> 2,3-bisphospho-D-glyceric acid + H+  ([cytoplasm])
   Genes: g2773.t1

558. diphosphoinositol-1,3,4,6-tetrakisphosphate diphosphohydrolase (r_0389)
   5,6-bis(diphospho)-1D-myo-inositol tetrakisphosphate + 3 H2O => myo-inositol 1,3,4,5,6-pentakisphosphate + 6 H+ + 3 phosphate  ([cytoplasm])
   Genes: g3327.t1

559. ethyl acetate-hydrolyzing esterase (r_0401)
   ethyl acetate + H2O => acetate + ethanol + H+  ([cytoplasm])
   Genes: g1344.t1

560. exo-1,3-beta-glucan glucohydrase (r_0402)
   (1->3)-beta-D-glucan + H2O => D-glucose  ([extracellular])
   Genes: g3158.t1 or g6360.t1 or g6988.t1 or g7645.t1 or g921.t1

561. fatty acid oxidation (r_0409)
   oleoyl-CoA + 8 oxygen + 8 coenzyme A + 8 H2O + 8 NAD + NADPH => 9 acetyl-CoA + 8 hydrogen peroxide + 7 H+ + 8 NADH + NADP(+)  ([peroxisome])
   Genes: (g4801.t1 or g4801.t1 or g4801.t1 or g4801.t1 or g4801.t1 or g4801.t1) and g944.t1 and g3992.t1 and g7029.t1 and g5929.t1

562. fatty acid oxidation (r_0410)
   oleoyl-CoA + 7 oxygen + 8 coenzyme A + 8 H2O + 8 NAD => 9 acetyl-CoA + 7 hydrogen peroxide + 8 H+ + 8 NADH  ([peroxisome])
   Genes: (g4801.t1 or g4801.t1 or g4801.t1 or g4801.t1 or g4801.t1 or g4801.t1) and g944.t1 and g3992.t1 and g7029.t1

563. fatty acid oxidation (r_0411)
   8 oxygen + octadec-9-ynoyl-CoA + 8 coenzyme A + 8 H2O + 8 NAD + 2 NADPH => 9 acetyl-CoA + 8 hydrogen peroxide + 6 H+ + 8 NADH + 2 NADP(+)  ([peroxisome])
   Genes: (g4801.t1 or g4801.t1 or g4801.t1 or g4801.t1 or g4801.t1 or g4801.t1) and g944.t1 and g3992.t1 and g7029.t1 and g5929.t1

564. fatty acid oxidation (r_0412)
   7 oxygen + octadec-9-ynoyl-CoA + 8 coenzyme A + 8 H2O + 8 NAD + NADPH => 9 acetyl-CoA + 7 hydrogen peroxide + 7 H+ + 8 NADH + NADP(+)  ([peroxisome])
   Genes: (g4801.t1 or g4801.t1 or g4801.t1 or g4801.t1 or g4801.t1 or g4801.t1) and g944.t1 and g3992.t1 and g7029.t1 and g5929.t1

565. fatty acid oxidation (r_0413)
   6 oxygen + octadec-9-ynoyl-CoA + 8 coenzyme A + 8 H2O + 8 NAD => 9 acetyl-CoA + 6 hydrogen peroxide + 8 H+ + 8 NADH  ([peroxisome])
   Genes: (g4801.t1 or g4801.t1 or g4801.t1 or g4801.t1 or g4801.t1 or g4801.t1) and g944.t1 and g3992.t1 and g7029.t1

566. fatty-acid--CoA ligase (tetradecenoate) (r_0446)
   myristoleate + ATP + coenzyme A <=> pyrophosphate + AMP + tetradecenoyl-CoA  ([peroxisome])
   Genes: g6897.t1

567. fatty acid oxidation (r_0406)
   5 oxygen + 6 coenzyme A + 6 H2O + 6 NAD + tetradecenoyl-CoA => 7 acetyl-CoA + 5 hydrogen peroxide + 6 H+ + 6 NADH  ([peroxisome])
   Genes: (g4801.t1 or g4801.t1 or g4801.t1 or g4801.t1 or g4801.t1 or g4801.t1) and g944.t1 and g3992.t1 and g7029.t1

568. fatty acid oxidation (r_0414)
   6 oxygen + 6 coenzyme A + 6 H2O + 6 NAD + NADPH + tetradecenoyl-CoA => 7 acetyl-CoA + 6 hydrogen peroxide + 5 H+ + 6 NADH + NADP(+)  ([peroxisome])
   Genes: (g4801.t1 or g4801.t1 or g4801.t1 or g4801.t1 or g4801.t1 or g4801.t1) and g944.t1 and g3992.t1 and g7029.t1 and g5929.t1

569. fatty-acyl-ACP hydrolase (r_0447)
   lauroyl-[acyl-carrier protein] + H2O <=> acyl-carrier protein + laurate + H+  ([cytoplasm])
   Genes: g5734.t1 and g5733.t1

570. fatty-acyl-ACP hydrolase (r_0448)
   myristoyl-[acyl-carrier protein] + H2O <=> acyl-carrier protein + myristate + H+  ([cytoplasm])
   Genes: g5734.t1 and g5733.t1

571. fatty-acyl-ACP hydrolase (r_0449)
   H2O + (Z)-tetradec-7-enoyl-[acyl-carrier protein] <=> acyl-carrier protein + myristoleate + H+  ([cytoplasm])
   Genes: g5734.t1 and g5733.t1

572. fatty-acyl-ACP hydrolase (r_0450)
   palmitoyl-[acyl-carrier protein] + H2O <=> acyl-carrier protein + palmitate + H+  ([cytoplasm])
   Genes: g5734.t1 and g5733.t1

573. fatty-acyl-ACP hydrolase (r_0451)
   cis-palmitoleoyl-[acyl-carrier protein] + H2O <=> acyl-carrier protein + palmitoleate + H+  ([cytoplasm])
   Genes: g5734.t1 and g5733.t1

574. fatty-acyl-ACP hydrolase (r_0452)
   stearoyl-[acyl-carrier protein] + H2O <=> acyl-carrier protein + stearate + H+  ([cytoplasm])
   Genes: g5734.t1 and g5733.t1

575. fatty-acyl-ACP hydrolase (r_0453)
   cis-vaccenoyl-[acyl-carrier protein] + H2O <=> acyl-carrier protein + oleate + H+  ([cytoplasm])
   Genes: g5734.t1 and g5733.t1

576. fatty-acyl-ACP hydrolase (r_0454)
   octadec-9-ynoyl-[acyl-carrier protein] + H2O <=> acyl-carrier protein + H+ + linoleic acid  ([cytoplasm])
   Genes: g5734.t1 and g5733.t1

577. fatty-acid--CoA ligase (octadecynoate) (r_0441)
   ATP + coenzyme A + linoleic acid => pyrophosphate + octadec-9-ynoyl-CoA + AMP  ([cytoplasm])
   Genes: g6897.t1

578. fatty-acid--CoA ligase (octadecenoate) (r_0440)
   oleate + ATP + coenzyme A => oleoyl-CoA + pyrophosphate + AMP  ([cytoplasm])
   Genes: g6897.t1

579. fatty-acid--CoA ligase (octadecanoate) (r_0439)
   stearate + ATP + coenzyme A => pyrophosphate + AMP + stearoyl-CoA  ([cytoplasm])
   Genes: g6897.t1

580. fatty-acid--CoA ligase (hexadecenoate) (r_0435)
   palmitoleate + ATP + coenzyme A => hexadec-2-enoyl-CoA + pyrophosphate + AMP  ([cytoplasm])
   Genes: g6897.t1

581. fatty-acid--CoA ligase (hexadecanoate) (r_0433)
   palmitate + ATP + coenzyme A => pyrophosphate + AMP + palmitoyl-CoA  ([cytoplasm])
   Genes: g6897.t1

582. hexadecane dehydrogenase (r_2005)
   hexadecane <=> palmitate  ([cytoplasm])
   Genes: g5860.t1 and (g6352.t1 or g7069.t1 or g6454.t1 or g5513.t1) and g3538.t1

583. fatty-acid--CoA ligase (tetradecenoate) (r_0445)
   myristoleate + ATP + coenzyme A => pyrophosphate + AMP + tetradecenoyl-CoA  ([cytoplasm])
   Genes: g6897.t1

584. fatty-acid--CoA ligase (tetradecanoate) (r_0443)
   myristate + ATP + coenzyme A => myristoyl-CoA + pyrophosphate + AMP  ([cytoplasm])
   Genes: g6897.t1

585. glycylpeptide N-tetradecanoyltransferase (r_0550)
   myristoyl-CoA + glycylpeptide => N-tetradecanoylglycylpeptide + coenzyme A + H+  ([cytoplasm])
   Genes: g7536.t1

586. fructose-1-phosphate kinase (r_0481)
   ATP + D-fructose 1-phosphate => ADP + D-fructose 1,6-bisphosphate + H+  ([cytoplasm])

587. glucan 1,4-alpha-glucosidase, vacuole (r_0498)
   glycogen + H2O => D-glucose  ([vacuole])
   Genes: g4591.t1

588. glutathione oxidoreductase (r_0521)
   glutathione disulfide + H+ + NADPH => 2 glutathione + NADP(+)  ([mitochondrion])
   Genes: g7651.t1 and g4547.t1

589. glycerol-3-phosphate dehydrogenase (NAD) (r_0531)
   dihydroxyacetone phosphate + H+ + NADH => glycerol 3-phosphate + NAD  ([mitochondrion])
   Genes: g5495.t1

590. phosphatidyl glycerol phospholipase C (r_0830)
   H2O + phosphatidylglycerol <=> diglyceride + glycerol 3-phosphate  ([mitochondrion])
   Genes: g5287.t1

591. glycerol-3-phosphate/dihydroxyacetone phosphate acyltransferase (r_0533)
   acyl-CoA + dihydroxyacetone phosphate <=> acylglycerone phosphates + coenzyme A  ([lipid particle])
   Genes: g1820.t1

592. GPI-anchor assembly, step 2 (r_0555)
   6-(N-acetyl-alpha-D-glucosaminyl)-1-phosphatidyl-1D-myo-inositol + H2O <=> acetate + 6-(alpha-D-glucosaminyl)-1-phosphatidyl-1D-myo-inositol + H+  ([endoplasmic reticulum])
   Genes: g4611.t1

593. acylation of GPI inositol at 2 position, GPI-anchor assembly, step 3 (r_0152)
   6-(alpha-D-glucosaminyl)-1-phosphatidyl-1D-myo-inositol + palmitoyl-CoA <=> 6-(alpha-D-glucosaminyl)-O-acyl-1-phosphatidyl-1D-myo-inositol + coenzyme A  ([endoplasmic reticulum])
   Genes: g2193.t1

594. GPI-anchor assembly, step 5 (r_0556)
   dolichyl D-mannosyl phosphate + 6-(alpha-D-glucosaminyl)-O-acyl-1-phosphatidyl-1D-myo-inositol <=> 6-O-[alpha-D-mannosyl-(1->4)-alpha-D-glucosaminyl]-O-acyl-1-phosphatidyl-1D-myo-inositol + dolichyl phosphate  ([endoplasmic reticulum])
   Genes: g426.t1 and g1569.t1

595. dolichyl-phosphate-mannose--protein mannosyltransferase (r_013_xxx)
   dolichyl D-mannosyl phosphate <=> dolichyl phosphate + H+ + mannan  ([endoplasmic reticulum])
   Genes: g1519.t1 or (g4948.t1 and g1578.t1)

596. GPI-anchor assembly, step 9 (r_0560)
   6-O-{alpha-D-mannosyl-(1->2)-alpha-D-mannosyl-(1->6)-2-O-[(2-aminoethyl)phosphoryl]-alpha-D-mannosyl-(1->4)-alpha-D-glucosaminyl}-O-acyl-1-phosphatidyl-1D-myo-inositol + phosphatidylethanolamine <=> 6-[6-(2-aminoethylphosphoryl)-alpha-mannosyl-(1->6)-2-(2-aminoethylphosphoryl)-alpha-mannosyl-(1->6)-alpha-2-(2-aminoethylphosphoryl)mannosyl-(1->4)-alpha-glucosaminyl]-O-acyl-1-phosphatidyl-1D-myo-inositol + diglyceride  ([endoplasmic reticulum])
   Genes: g1533.t1 or g5176.t1

597. GTP cyclohydrolase I (r_0561)
   GTP + H2O => 7,8-dihydroneopterin 3'-triphosphate + formate + H+  ([cytoplasm])
   Genes: g4570.t1